A KEGG organism pathway
Organism: Tachyglossus aculeatus (Australian echidna) (Eukaryotes > Animals > Mammals > Monotremata)
Derived from the reference map by orthology, which does not show that the pathway is active here.
Only part of this genome's gene assignments is listed here.

[Interactions and regulation (reference wiring, genes placed by orthology)]
* HTT has lost its interaction with REST.
* The complex of REST + RCOR1 + SIN3A + HDAC1/HDAC2 represses expression of BDNF.
* HTT has lost its interaction with the complex of CLTA/CLTB/CLTC + AP2A1 group (AP2A1, AP2A2, AP2B1, AP2M1, AP2S1) + HIP1.
* HTT activates MAPK8/MAPK10/MAPK9.
* MAPK8/MAPK10/MAPK9 inhibits KIF5C group (KIF5C, KIF5A, KIF5B, KLC1, KLC4, KLC2, KLC3) by phosphorylation.
* HTT has lost its interaction with HIP1.
* The complex of HIP1 + IFT57 + 119930999 [CASP8] activates CASP3.
* The complex of CREB1 group (CREB1, CREB3, CREB3L2, CREB3L1, CREB3L4, CREB3L3, CREB5) + HTT + TAF4/TAF4B has lost its interaction with PPARGC1A.
* PPARGC1A has lost its interaction with 119925479 [TFAM], NRF1, SOD1, SOD2 and GPX1 group (GPX1, GPX3, GPX7, GPX2, GPX8).
* HTT inhibits STX1A.
* STX1A inhibits CACNA1B.
* The complex of HTT + TP53 induces expression of BAX and BBC3.
* L-Glutamate activates GRM5, GRIN1/GRIN2B and GRIA1 group (GRIA1, GRIA2, GRIA3, GRIA4).
* GRM5 activates GNAQ.
* GNAQ activates PLCB2 group (PLCB2, PLCB1, PLCB4, PLCB3).
* PLCB2 group activates D-myo-Inositol 1,4,5-trisphosphate.
* D-myo-Inositol 1,4,5-trisphosphate activates ITPR1.
* DLG4 activates GRIN1/GRIN2B.
* Calcium cation activates TGM2.
* HTT activates ITPR1.
* HTT inhibits SDHA group (SDHA, SDHB, SDHC, SDHD) and 119935129 [UQCRFS1] group (119935129 [UQCRFS1], 119940230 [CYC1], 119950306 [QCR1], 119942479 [QCR2], 119940254 [QCR6], 119919458 [QCR8], 119942583 [QCR9], 119949451 [QCR10]).
* HTT indirectly inhibits KCNJ10.
* The complex of ERN1 + TRAF2 activates MAP3K5.
* MAP3K5 activates MAP2K7.
* MAP2K7 activates MAPK8/MAPK10/MAPK9 by phosphorylation.
* HTT activates MAP3K10.
* HTT inhibits the complex of PSMA6 group (PSMA6, PSMA2, PSMA4, PSMA7, PSMA5, PSMA1, PSMA3, PSMB6, PSMB7, PSMB3, PSMB2, PSMB5, PSMB1, PSMB4) + PSMC2 group (PSMC2, PSMC1, PSMC4, PSMC6, PSMC3, PSMC5, PSMD2, PSMD1, PSMD3, PSMD9, PSMD12, PSMD11, PSMD6, PSMD7, PSMD13, PSMD14, PSMD8, ADRM1, SEM1, 119925243 [PSMC3]).
* MAP3K10 activates MAP2K7 by phosphorylation.
* APAF1 activates CASP9.
* CASP9 activates CASP3.
* MTOR inhibits the complex of ULK1/ULK2 + ATG13 + RB1CC1 + ATG101 by phosphorylation.
* HTT inhibits BECN1.
* ATG2B/ATG2A binds WIPI1/WIPI2.
* RB1CC1 activates the complex of BECN1 + PIK3R4 + NRBF2 + PIK3C3 + ATG14 by phosphorylation.
* The complex of BECN1 + PIK3R4 + NRBF2 + PIK3C3 + ATG14 activates 1-Phosphatidyl-1D-myo-inositol 3-phosphate.
* 1-Phosphatidyl-1D-myo-inositol 3-phosphate activates WIPI1/WIPI2.

[Genes]
* SDHA (119949231): succinate dehydrogenase (ubiquinone) flavoprotein subunit [K00234; EC 1.3.5.1]
* SDHB (119928704): succinate dehydrogenase (ubiquinone) iron-sulfur subunit [K00235; EC 1.3.5.1]
* SDHC (119947106): succinate dehydrogenase (ubiquinone) cytochrome b560 subunit [K00236]
* SDHD (119934483): succinate dehydrogenase (ubiquinone) membrane anchor subunit [K00237]
* 119935129: ubiquinol-cytochrome c reductase iron-sulfur subunit [K00411; EC 7.1.1.8]
* 119940230: ubiquinol-cytochrome c reductase cytochrome c1 subunit [K00413]
* 119950306: ubiquinol-cytochrome c reductase core subunit 1 [K00414]
* 119942479: ubiquinol-cytochrome c reductase core subunit 2 [K00415]
* 119940254: ubiquinol-cytochrome c reductase subunit 6 [K00416]
* 119919458: ubiquinol-cytochrome c reductase subunit 8 [K00418]
* 119942583: ubiquinol-cytochrome c reductase subunit 9 [K00419]
* 119949451: ubiquinol-cytochrome c reductase subunit 10 [K00420]
* GPX1 (119919836): glutathione peroxidase [K00432; EC 1.11.1.9]
* GPX3 (119919940): glutathione peroxidase [K00432; EC 1.11.1.9]
* GPX7 (119940270): glutathione peroxidase [K00432; EC 1.11.1.9]
* GPX2 (119944504): glutathione peroxidase [K00432; EC 1.11.1.9]
* GPX8 (119944683): glutathione peroxidase [K00432; EC 1.11.1.9]
* PIK3C3 (119925635): phosphatidylinositol 3-kinase [K00914; EC 2.7.1.137]
* APAF1 (119936780): apoptotic protease-activating factor [K02084]
* ATP5PB (119930909): F-type H+-transporting ATPase subunit b [K02127]
* ATP5MC3 (119932317): F-type H+-transporting ATPase subunit c [K02128]
* ATP5MC2 (119933421): F-type H+-transporting ATPase subunit c [K02128]
* ATP5MC1 (119934641): F-type H+-transporting ATPase subunit c [K02128]
* ATP5PF (119945089): F-type H+-transporting ATPase subunit 6 [K02131]
* ATP5F1A (119925480): F-type H+-transporting ATPase subunit alpha [K02132]
* ATP5F1B (119933638): F-type H+-transporting ATPase subunit beta [K02133; EC 7.1.2.2]
* ATP5F1D (119950408): F-type H+-transporting ATPase subunit delta [K02134]
* ATP5F1E (119931537): F-type H+-transporting ATPase subunit epsilon [K02135]
* ATP5F1C (119921053): F-type H+-transporting ATPase subunit gamma [K02136]
* ATP5PO (119945181): F-type H+-transporting ATPase subunit O [K02137]
* ATP5PD (119921989): F-type H+-transporting ATPase subunit d [K02138]
* BAX (119933361): apoptosis regulator BAX [K02159]
* CASP3 (119935767): caspase 3 [K02187; EC 3.4.22.56]
* 119946140: cytochrome c oxidase subunit 5a [K02264]
* 119934551: cytochrome c oxidase subunit 5b [K02265]
* 119942579: cytochrome c oxidase subunit 6A2, mitochondrial [K02266]
* 119945757: cytochrome c oxidase subunit 6b [K02267]
* 119926536: cytochrome c oxidase subunit 6c [K02268]
* 119929859: cytochrome c oxidase subunit 7b [K02271]
* 119944653: cytochrome c oxidase subunit 7c [K02272]
* PSMA1 (119943859): 20S proteasome subunit alpha 6 [K02725; EC 3.4.25.1]
* PSMA2 (119940403): 20S proteasome subunit alpha 2 [K02726; EC 3.4.25.1]
* PSMA3 (119937109): 20S proteasome subunit alpha 7 [K02727; EC 3.4.25.1]
* PSMA4 (119945815): 20S proteasome subunit alpha 3 [K02728; EC 3.4.25.1]
* PSMA5 (119930922): 20S proteasome subunit alpha 5 [K02729; EC 3.4.25.1]
* PSMA6 (119936841): 20S proteasome subunit alpha 1 [K02730; EC 3.4.25.1]
* PSMA7 (119931822): 20S proteasome subunit alpha 4 [K02731; EC 3.4.25.1]
* PSMB1 (119940802): 20S proteasome subunit beta 6 [K02732; EC 3.4.25.1]
* PSMB2 (119938161): 20S proteasome subunit beta 4 [K02734; EC 3.4.25.1]
* PSMB3 (119934516): 20S proteasome subunit beta 3 [K02735; EC 3.4.25.1]
* PSMB4 (119947131): 20S proteasome subunit beta 7 [K02736; EC 3.4.25.1]
* PSMB5 (119921000): 20S proteasome subunit beta 5 [K02737; EC 3.4.25.1]
* PSMB6 (119947153): 20S proteasome subunit beta 1 [K02738; EC 3.4.25.1]
* PSMB7 (119927368): 20S proteasome subunit beta 2 [K02739; EC 3.4.25.1]
* POLR2A (119946773): (RefSeq) DNA-directed RNA polymerase II subunit RPB1 [K03006; EC 2.7.7.6]
* POLR2L (119943626): (RefSeq) DNA-directed RNA polymerases I, II, and III subunit RPABC5 [K03007]
* POLR2J (119939327): (RefSeq) DNA-directed RNA polymerase II subunit RPB11-a [K03008]
* POLR2K (119927038): (RefSeq) DNA-directed RNA polymerases I, II, and III subunit RPABC4 [K03009]
* POLR2B (119938985): (RefSeq) DNA-directed RNA polymerase II subunit RPB2 [K03010; EC 2.7.7.6]
* POLR2C (119934885): (RefSeq) DNA-directed RNA polymerase II subunit RPB3 [K03011]
* POLR2D (119932746): (RefSeq) DNA-directed RNA polymerase II subunit RPB4 [K03012]
* POLR2E (119919765): (RefSeq) DNA-directed RNA polymerases I, II, and III subunit RPABC1 [K03013]
* 119939021: DNA-directed RNA polymerases I, II, and III subunit RPABC1-like [K03013]
* POLR2F (119936918): (RefSeq) DNA-directed RNA polymerases I, II, and III subunit RPABC2 isoform X1 [K03014]
* POLR2G (119943473): (RefSeq) DNA-directed RNA polymerase II subunit RPB7 [K03015]
* POLR2H (119928478): (RefSeq) DNA-directed RNA polymerases I, II, and III subunit RPABC3 [K03016]
* POLR2I (119946037): (RefSeq) DNA-directed RNA polymerase II subunit RPB9 isoform X1 [K03017]
* PSMD2 (119926376): 26S proteasome regulatory subunit N1 [K03028]
* PSMD14 (119932283): 26S proteasome regulatory subunit N11 [K03030]
* PSMD8 (119945996): 26S proteasome regulatory subunit N12 [K03031]
* PSMD1 (119922569): 26S proteasome regulatory subunit N2 [K03032]
* PSMD3 (119934876): 26S proteasome regulatory subunit N3 [K03033]
* PSMD12 (119937744): 26S proteasome regulatory subunit N5 [K03035]
* PSMD11 (119934896): 26S proteasome regulatory subunit N6 [K03036]
* PSMD6 (119950198): 26S proteasome regulatory subunit N7 [K03037]
* PSMD7 (119934966): 26S proteasome regulatory subunit N8 [K03038]
* PSMD13 (119943371): 26S proteasome regulatory subunit N9 [K03039]
* PSMC2 (119921103): 26S proteasome regulatory subunit T1 [K03061]
* PSMC1 (119928346): 26S proteasome regulatory subunit T2 [K03062]
* PSMC4 (119945738): 26S proteasome regulatory subunit T3 [K03063]
* PSMC6 (119937001): 26S proteasome regulatory subunit T4 [K03064]
* 119925243: 26S proteasome regulatory subunit T5 [K03065]
* PSMC3 (119943349): 26S proteasome regulatory subunit T5 [K03065]
* PSMC5 (119934423): 26S proteasome regulatory subunit T6 [K03066]
* TBPL2 (119937079): (RefSeq) TATA box-binding protein-like 2 [K03120]
* 119940808: LOW QUALITY PROTEIN: TATA-box-binding protein-like [K03120]
* TBPL1 (119945395): (RefSeq) TATA box-binding protein-like 1 [K03120]
* TAF4 (119931387): (RefSeq) LOW QUALITY PROTEIN: transcription initiation factor TFIID subunit 4 [K03129]
* TAF4B (119945423): (RefSeq) transcription initiation factor TFIID subunit 4B [K03129]
* TRAF2 (119946463): TNF receptor-associated factor 2 [K03173; EC 2.3.2.27]
* NDUFS1 (119930619): NADH dehydrogenase (ubiquinone) Fe-S protein 1 [K03934; EC 7.1.1.2]
* NDUFS2 (119947127): NADH dehydrogenase (ubiquinone) Fe-S protein 2 [K03935; EC 7.1.1.2]
* NDUFS3 (119943936): NADH dehydrogenase (ubiquinone) Fe-S protein 3 [K03936; EC 7.1.1.2]
* NDUFS4 (119944798): NADH dehydrogenase (ubiquinone) Fe-S protein 4 [K03937]
* NDUFS5 (119938051): NADH dehydrogenase (ubiquinone) Fe-S protein 5 [K03938]
* NDUFS6 (119948859): NADH dehydrogenase (ubiquinone) Fe-S protein 6 [K03939]
* NDUFS7 (119950006): NADH dehydrogenase (ubiquinone) Fe-S protein 7 [K03940; EC 7.1.1.2]
* NDUFS8 (119943415): NADH dehydrogenase (ubiquinone) Fe-S protein 8 [K03941; EC 7.1.1.2]
* 119949920: NADH dehydrogenase (ubiquinone) Fe-S protein 8 [K03941; EC 7.1.1.2]
* NDUFV1 (119943386): NADH dehydrogenase (ubiquinone) flavoprotein 1 [K03942; EC 7.1.1.2]
* NDUFV2 (119928554): NADH dehydrogenase (ubiquinone) flavoprotein 2 [K03943; EC 7.1.1.2]
* NDUFV3 (119940155): NADH dehydrogenase (ubiquinone) flavoprotein 3 [K03944]
* NDUFA1 (119930116): NADH dehydrogenase (ubiquinone) 1 alpha subcomplex subunit 1 [K03945]
* NDUFA2 (119949486): NADH dehydrogenase (ubiquinone) 1 alpha subcomplex subunit 2 [K03946]
* NDUFA3 (119933203): NADH dehydrogenase (ubiquinone) 1 alpha subcomplex subunit 3 [K03947]
* COXFA4L2 (119933522): NADH dehydrogenase (ubiquinone) 1 alpha subcomplex subunit 4 [K03948]
* COXFA4 (119949688): NADH dehydrogenase (ubiquinone) 1 alpha subcomplex subunit 4 [K03948]
* NDUFA5 (119933532): NADH dehydrogenase (ubiquinone) 1 alpha subcomplex subunit 5 [K03949]
* 119930805: NADH dehydrogenase (ubiquinone) 1 alpha subcomplex subunit 6 [K03950]
* NDUFA6 (119936824): NADH dehydrogenase (ubiquinone) 1 alpha subcomplex subunit 6 [K03950]
* NDUFA7 (119949958): NADH dehydrogenase (ubiquinone) 1 alpha subcomplex subunit 7 [K03951]
* NDUFA8 (119927275): NADH dehydrogenase (ubiquinone) 1 alpha subcomplex subunit 8 [K03952]
* NDUFA9 (119946467): NADH dehydrogenase (ubiquinone) 1 alpha subcomplex subunit 9 [K03953]
* NDUFA10 (119930542): NADH dehydrogenase (ubiquinone) 1 alpha subcomplex subunit 10 [K03954]
* NDUFAB1 (119942124): NADH dehydrogenase (ubiquinone) 1 alpha/beta subcomplex 1, acyl-carrier protein [K03955]
* NDUFA11 (119950518): NADH dehydrogenase (ubiquinone) 1 alpha subcomplex subunit 11 [K03956]
* NDUFB1 (119930526): NADH dehydrogenase (ubiquinone) 1 beta subcomplex subunit 1 [K03957]
* NDUFB2 (119933660): NADH dehydrogenase (ubiquinone) 1 beta subcomplex subunit 2 [K03958]
* NDUFB3 (119930491): NADH dehydrogenase (ubiquinone) 1 beta subcomplex subunit 3 [K03959]
* NDUFB4 (119938354): NADH dehydrogenase (ubiquinone) 1 beta subcomplex subunit 4 [K03960]
* NDUFB5 (119925436): NADH dehydrogenase (ubiquinone) 1 beta subcomplex subunit 5 [K03961]
* NDUFB6 (119948029): NADH dehydrogenase (ubiquinone) 1 beta subcomplex subunit 6 [K03962]
* NDUFB7 (119950170): NADH dehydrogenase (ubiquinone) 1 beta subcomplex subunit 7 [K03963]
* NDUFB8 (119938270): NADH dehydrogenase (ubiquinone) 1 beta subcomplex subunit 8 [K03964]
* NDUFB9 (119940130): NADH dehydrogenase (ubiquinone) 1 beta subcomplex subunit 9 [K03965]
* NDUFB10 (119942439): NADH dehydrogenase (ubiquinone) 1 beta subcomplex subunit 10 [K03966]
* NDUFC1 (119935744): NADH dehydrogenase (ubiquinone) 1 subunit C1 [K03967]
* 119941475: NADH dehydrogenase (ubiquinone) 1 subunit C2 [K03968]
* BDNF (119943514): brain-derived neurotrophic factor [K04355]
* 119930999: caspase-8-like [K04398; EC 3.4.22.61]
* CASP9 (119928374): caspase 9 [K04399; EC 3.4.22.62]
* MAP3K10 (119945911): mitogen-activated protein kinase kinase kinase 10 [K04418; EC 2.7.11.25]
* MAP3K5 (119945193): mitogen-activated protein kinase kinase kinase 5 [K04426; EC 2.7.11.25]
* MAP2K7 (119919784): mitogen-activated protein kinase kinase 7 [K04431; EC 2.7.12.2]
* MAPK8 (119925914): mitogen-activated protein kinase 8/9/10 (c-Jun N-terminal kinase) [K04440; EC 2.7.11.24]
* MAPK10 (119947643): mitogen-activated protein kinase 8/9/10 (c-Jun N-terminal kinase) [K04440; EC 2.7.11.24]
* MAPK9 (119949288): mitogen-activated protein kinase 8/9/10 (c-Jun N-terminal kinase) [K04440; EC 2.7.11.24]
* TP53 (119946776): tumor protein p53 [K04451]
* EP300 (119937263): E1A/CREB-binding protein [K04498; EC 2.3.1.48]
* CREBBP (119942542): E1A/CREB-binding protein [K04498; EC 2.3.1.48]
* HTT (119926525): huntingtin [K04533]
* HIP1 (119939116): huntingtin interacting protein 1 [K04559]
* STX1A (119939434): syntaxin 1A [K04560]
* SOD2 (119946346): superoxide dismutase, Fe-Mn family [K04564; EC 1.15.1.1]
* SOD1 (119945213): superoxide dismutase, Cu-Zn family [K04565; EC 1.15.1.1]
* GRM5 (119941534): metabotropic glutamate receptor 5 [K04604]
* GNAQ (119947837): guanine nucleotide-binding protein G(q) subunit alpha [K04634]
* IFT57 (119945118): intraflagellar transport protein 57 [K04638]
* CLTA (119948040): clathrin light chain A [K04644]
* CLTB (119949315): clathrin light chain B [K04645]
* CLTC (119939422): clathrin heavy chain [K04646]
* DCTN1 (119926494): dynactin 1 [K04648]
* SP1 (119933368): transcription factor Sp1 [K04684]
* CACNA1B (119946482): voltage-dependent calcium channel N type alpha-1B [K04849]
* ITPR1 (119950461): inositol 1,4,5-triphosphate receptor type 1 [K04958]
* KCNJ10 (119947084): potassium inwardly-rectifying channel subfamily J member 10 [K05003]
* GRIA1 (119950173): glutamate receptor 1 [K05197]
* GRIA2 (119935540): glutamate receptor 2 [K05198]
* GRIA3 (119929530): glutamate receptor 3 [K05199]
* GRIA4 (119941644): glutamate receptor 4 [K05200]
* GRIN1 (119946491): glutamate receptor ionotropic, NMDA 1 [K05208]
* GRIN2B (119946628): glutamate receptor ionotropic, NMDA 2B [K05210]
* SLC1A2 (119943648): solute carrier family 1 (glial high affinity glutamate transporter), member 2 [K05613]
* SLC1A3 (119925562): solute carrier family 1 (glial high affinity glutamate transporter), member 3 [K05614]
* TGM2 (119931708): transglutaminase 2 [K05625; EC 2.3.2.13]
* PLCB2 (119920804): phosphatidylinositol phospholipase C, beta [K05858; EC 3.1.4.11]
* PLCB1 (119932112): phosphatidylinositol phospholipase C, beta [K05858; EC 3.1.4.11]
* PLCB4 (119932274): phosphatidylinositol phospholipase C, beta [K05858; EC 3.1.4.11]
* PLCB3 (119943647): phosphatidylinositol phospholipase C, beta [K05858; EC 3.1.4.11]
* VDAC1 (119950105): voltage-dependent anion channel protein 1 [K05862]
* SLC25A31 (119929865): solute carrier family 25 (mitochondrial adenine nucleotide translocator), member 4/5/6/31 [K05863]
* SLC25A5 (119929957): solute carrier family 25 (mitochondrial adenine nucleotide translocator), member 4/5/6/31 [K05863]
* SLC25A4 (119935731): solute carrier family 25 (mitochondrial adenine nucleotide translocator), member 4/5/6/31 [K05863]
* CREB1 (119945405): cyclic AMP-responsive element-binding protein 1 [K05870]
* HDAC1 (119938257): histone deacetylase 1/2 [K06067; EC 3.5.1.98]
* HDAC2 (119945701): histone deacetylase 1/2 [K06067; EC 3.5.1.98]
* ADRM1 (119931310): 26S proteasome regulatory subunit N13 [K06691]
* PSMD9 (119942379): 26S proteasome regulatory subunit N4 [K06693]
* PPARGC1A (119933613): alpha peroxisome proliferator-activated receptor gamma coactivator 1-alpha [K07202]
* MTOR (119928157): serine/threonine-protein kinase mTOR [K07203; EC 2.7.11.1]
* 119932961: tubulin alpha-1C chain isoform X1 [K07374]
* TUBB4A (119919789): tubulin beta [K07375]
* TUBB6 (119928279): tubulin beta [K07375]
* TUBB1 (119931588): tubulin beta [K07375]
* TUBB3 (119934789): tubulin beta [K07375]
* TUBB4B (119946424): tubulin beta [K07375]
* 119946685: tubulin beta [K07375]
* 119946686: tubulin beta [K07375]
* TUBB (119947404): tubulin beta [K07375]
* ULK2 (119938966): serine/threonine-protein kinase ULK2 [K08269; EC 2.7.11.1]
* ATG13 (119944184): autophagy-related protein 13 [K08331]
* PIK3R4 (119945430): phosphoinositide-3-kinase, regulatory subunit 4 [K08333; EC 2.7.11.1]
* BECN1 (119934155): beclin [K08334]
* PPARG (119950190): peroxisome proliferator-activated receptor gamma [K08530]
* ERN1 (119937549): serine/threonine-protein kinase/endoribonuclease IRE1 [K08852; EC 2.7.11.1, 3.1.26.-]
* CREB5 (119944930): cyclic AMP-responsive element-binding protein 5 [K09047]
* CREB3 (119922901): cyclic AMP-responsive element-binding protein 3 [K09048]
* CREB3L2 (119933643): cyclic AMP-responsive element-binding protein 3 [K09048]
* CREB3L1 (119943363): cyclic AMP-responsive element-binding protein 3 [K09048]
* CREB3L4 (119947006): cyclic AMP-responsive element-binding protein 3 [K09048]
* CREB3L3 (119949635): cyclic AMP-responsive element-binding protein 3 [K09048]
* REST (119939117): RE1-silencing transcription factor [K09222]
* PPIF (119925842): peptidyl-prolyl isomerase F (cyclophilin D) [K09565; EC 5.2.1.8]
* BBC3 (119945711): Bcl-2-binding component 3 [K10132]
* KIF5C (119932505): kinesin family member 5 (plus-end-directed kinesin ATPase) [K10396; EC 5.6.1.3]
* KIF5A (119933417): kinesin family member 5 (plus-end-directed kinesin ATPase) [K10396; EC 5.6.1.3]
* KIF5B (119936050): kinesin family member 5 (plus-end-directed kinesin ATPase) [K10396; EC 5.6.1.3]
* KLC1 (119932259): kinesin light chain [K10407]
* KLC4 (119940746): kinesin light chain [K10407]
* KLC2 (119943466): kinesin light chain [K10407]
* KLC3 (119946186): kinesin light chain [K10407]
* DNAH17 (119921945): dynein axonemal heavy chain [K10408]
* DNAH7 (119930508): dynein axonemal heavy chain [K10408]
* DNAH9 (119937862): dynein axonemal heavy chain [K10408]
* DNAH6 (119939492): dynein axonemal heavy chain [K10408]
* DNAH8 (119940736): dynein axonemal heavy chain [K10408]
* DNAH14 (119940882): dynein axonemal heavy chain [K10408]
* DNAH11 (119940939): dynein axonemal heavy chain [K10408]
* DNAH10 (119941791): dynein axonemal heavy chain [K10408]
* DNAH3 (119941922): dynein axonemal heavy chain [K10408]
* DNAH2 (119947224): dynein axonemal heavy chain [K10408]
* DNAH5 (119948900): dynein axonemal heavy chain [K10408]
* DNAH1 (119949455): dynein axonemal heavy chain [K10408]
* 119949539: dynein axonemal heavy chain [K10408]
* DNAH12 (119950174): dynein axonemal heavy chain [K10408]
* DNAI1 (119925596): dynein axonemal intermediate chain 1 [K10409]
* DNAL1 (119944752): dynein axonemal light chain 1 [K10411]
* DNAL4 (119936881): dynein axonemal light chain 4 [K10412]
* DCTN2 (119933583): dynactin 2 [K10424]
* DCTN3 (119923354): dynactin 3 [K10425]
* DCTN4 (119950196): dynactin 4 [K10426]
* DCTN5 (119942532): dynactin 5 [K10427]
* DCTN6 (119939254): dynactin 6 [K10428]
* SEM1 (119950382): 26 proteasome complex subunit DSS1 [K10881]
* DNAI2 (119937730): dynein axonemal intermediate chain 2 [K11143]
* NDUFB11 (119930102): NADH dehydrogenase (ubiquinone) 1 beta subcomplex subunit 11 [K11351]
* NDUFA12 (119936832): NADH dehydrogenase (ubiquinone) 1 alpha subcomplex subunit 12 [K11352]
* NDUFA13 (119919913): NADH dehydrogenase (ubiquinone) 1 alpha subcomplex subunit 13 [K11353]
* SIN3A (119945856): paired amphipathic helix protein Sin3a [K11644]
* AP2A1 (119933271): AP-2 complex subunit alpha [K11824]
* AP2A2 (119943630): AP-2 complex subunit alpha [K11824]
* AP2B1 (119939163): AP-2 complex subunit beta-1 [K11825]
* AP2M1 (119931507): AP-2 complex subunit mu-1 [K11826]
* AP2S1 (119945715): AP-2 complex subunit sigma-1 [K11827]
* DLG4 (119947080): discs large protein 4 [K11828]
* RCOR1 (119923211): REST corepressor 1 [K11829]
* 119925479: transcription factor A, mitochondrial-like [K11830]
* NRF1 (119933179): nuclear respiratory factor 1 [K11831]
* VDAC2 (119925910): voltage-dependent anion channel protein 2 [K15040]
* VDAC3 (119928273): voltage-dependent anion channel protein 3 [K15041]
* ACTR1B (119934223): centractin [K16575]
* ACTR1A (119937937): centractin [K16575]
* ACTR10 (119937199): actin-related protein 10 [K16576]
* RB1CC1 (119945420): RB1-inducible coiled-coil protein 1 [K17589]
* ATG14 (119937111): beclin 1-associated autophagy-related key regulator [K17889]
* ATG2B (119930038): autophagy-related protein 2 [K17906]
* ATG2A (119943471): autophagy-related protein 2 [K17906]
* WIPI1 (119937734): autophagy-related protein 18 [K17908]
* WIPI2 (119941936): autophagy-related protein 18 [K17908]
* ATG101 (119933308): autophagy-related protein 101 [K19730]
* NRBF2 (119925539): nuclear receptor-binding factor 2 [K21246]
* ULK1 (119941784): serine/threonine-protein kinase ULK1 [K21357; EC 2.7.11.1]

Name of this pathway: Huntington disease - Tachyglossus aculeatus (Australian echidna)
KEGG pathway tacu05016
Class: Human Diseases > Neurodegenerative disease
